A KEGG organism pathway
Organism: Stomoxys calcitrans (stable fly) (Eukaryotes > Animals > Insects > Diptera)
The steps and any description are KEGG's general ones. This genome's genes are matched to them by orthology.
Only part of this genome's gene assignments is listed here.

Reactions:
  2-Oxo-3-hydroxy-4-phosphobutanoate <=> O-Phospho-4-hydroxy-L-threonine. O-Phospho-4-hydroxy-L-threonine + 2-Oxoglutarate <=> 2-Oxo-3-hydroxy-4-phosphobutanoate + L-Glutamate (R05085, EC 2.6.1.52). Catalysed by phosphoserine aminotransferase: 106087315.
  Pyridoxal => Pyridoxal phosphate. ATP + Pyridoxal <=> ADP + Pyridoxal phosphate (R00174, EC 2.7.1.35). Catalysed by pyridoxine kinase: 106094914.
  Pyridoxine => Pyridoxine phosphate. ATP + Pyridoxine <=> ADP + Pyridoxine phosphate (R01909, EC 2.7.1.35). Catalysed by pyridoxine kinase: 106094914.
  Pyridoxamine => Pyridoxamine phosphate. ATP + Pyridoxamine <=> ADP + Pyridoxamine phosphate (R02493, EC 2.7.1.35). Catalysed by pyridoxine kinase: 106094914.

Name of this pathway: Vitamin B6 metabolism - Stomoxys calcitrans (stable fly)
KEGG pathway scac00750
Class: Metabolism > Metabolism of cofactors and vitamins
